Pathway: Methane metabolism - Anaerocolumna cellulosilytica
KEGG pathway acel00680
Organism: Anaerocolumna cellulosilytica (Prokaryotes > Bacteria > Clostridia > Anaerocolumna)
Projected from a reference pathway through KEGG orthologs, so not all of it need apply to this organism.
Class: Metabolism > Energy metabolism

## Serine biosynthesis, glycerate-3P => serine (module M00020, complete in this genome)
1) 3-Phospho-D-glycerate => 3-Phosphonooxypyruvate. 3-Phospho-D-glycerate + NAD+ <=> 3-Phosphonooxypyruvate + NADH + H+ (R01513, EC 1.1.1.95). Catalysed by D-3-phosphoglycerate dehydrogenase / 2-oxoglutarate reductase: acsn021_21460.
2) 3-Phosphonooxypyruvate => O-Phospho-L-serine. O-Phospho-L-serine + 2-Oxoglutarate <=> 3-Phosphonooxypyruvate + L-Glutamate (R04173, EC 2.6.1.52). Catalysed by phosphoserine aminotransferase: acsn021_21450.
3) O-Phospho-L-serine => L-Serine. O-Phospho-L-serine + H2O <=> L-Serine + Orthophosphate (R00582, EC 3.1.3.3). Catalysed by phosphoserine phosphatase: acsn021_36390.

## Formaldehyde assimilation, xylulose monophosphate pathway (module M00344, partly present)
1) Formaldehyde => Glycerone. Reaction R01440. No gene is listed for this step.
2) Glycerone => Glycerone phosphate. ATP + Glycerone <=> ADP + Glycerone phosphate (R01011, EC 2.7.1.29). Catalysed by triose/dihydroxyacetone kinase / FAD-AMP lyase (cyclizing): dhaK (acsn021_24320).
3) Glycerone phosphate <=> D-Fructose 1,6-bisphosphate. D-Fructose 1,6-bisphosphate <=> Glycerone phosphate + D-Glyceraldehyde 3-phosphate (R01068, EC 4.1.2.13). Catalysed by fructose-bisphosphate aldolase, class II: acsn021_03290.
4) D-Fructose 1,6-bisphosphate => D-Fructose 6-phosphate. D-Fructose 1,6-bisphosphate + H2O <=> D-Fructose 6-phosphate + Orthophosphate (R00762, EC 3.1.3.11). Catalysed by fructose-1,6-bisphosphatase III: fbp (acsn021_21620).

## Further reactions
Glycine => L-Serine. 5,10-Methylenetetrahydrofolate + Glycine + H2O <=> Tetrahydrofolate + L-Serine (R00945, EC 2.1.2.1). Catalysed by glycine hydroxymethyltransferase: acsn021_12070.
2-Phospho-D-glycerate <=> Phosphoenolpyruvate. 2-Phospho-D-glycerate <=> Phosphoenolpyruvate + H2O (R00658, EC 4.2.1.11). Catalysed by enolase 1/2/3: acsn021_31890, eno (acsn021_35390).
Acetate <=> Acetyl phosphate. ATP + Acetate <=> ADP + Acetyl phosphate (R00315, EC 2.7.2.1). Catalysed by acetate kinase: acsn021_30220.
Acetyl phosphate <=> Acetyl-CoA. Acetyl-CoA + Orthophosphate <=> CoA + Acetyl phosphate (R00230, EC 2.3.1.8). Catalysed by phosphate acetyltransferase: pta (acsn021_30230).
D-Fructose 6-phosphate => D-Fructose 1,6-bisphosphate. ATP + D-Fructose 6-phosphate <=> ADP + D-Fructose 1,6-bisphosphate (R00756, EC 2.7.1.11). Catalysed by 6-phosphofructokinase 1: pfkA (acsn021_05600); ATP-dependent phosphofructokinase / diphosphate-dependent phosphofructokinase: pfp (acsn021_44490).
CO2 <=> CO. CO + H2O + 2 Oxidized ferredoxin <=> CO2 + 2 Reduced ferredoxin + 2 H+ (R07157, EC 1.2.7.4). Catalysed by anaerobic carbon-monoxide dehydrogenase catalytic subunit: acsn021_07870.
L-Serine => 5,10-Methylenetetrahydromethanopterin. L-Serine + 5,6,7,8-Tetrahydromethanopterin <=> 5,10-Methylenetetrahydromethanopterin + Glycine + H2O (R09099, EC 2.1.2.1). Catalysed by glycine hydroxymethyltransferase: acsn021_12070.
2-Phospho-D-glycerate <=> 3-Phospho-D-glycerate (R01518, EC 5.4.2.12). Catalysed by 2,3-bisphosphoglycerate-independent phosphoglycerate mutase: gpmI (acsn021_32500); 2,3-bisphosphoglycerate-independent phosphoglycerate mutase: acsn021_41930.
Coenzyme F420 => Coenzyme F420-3. ATP + Coenzyme F420 + L-Glutamate <=> ADP + Coenzyme F420-3 + Orthophosphate (R09401, EC 6.3.2.32). Catalysed by gamma-F420-2:alpha-L-glutamate ligase: acsn021_27150.

## Modules complete in this genome
Serine biosynthesis, glycerate-3P => serine (M00020)
